Organism: Desulfurivibrio alkaliphilus AHT 2. Proteins placed by automatic annotation (unreviewed entries).

Sub-pathway: FAD from FMN
Step 1 of 1: FAD synthase (EC 2.7.7.2); riboflavin kinase (EC 2.7.1.26). Genes: DaAHT2_1659 (D6Z477)
  FMN + ATP + H(+) = FAD + diphosphate [RHEA:17237]
  riboflavin + ATP = FMN + ADP + H(+) [RHEA:14357]

Pathway: FAD biosynthesis (cofactor biosynthesis) in Desulfurivibrio alkaliphilus AHT 2.
